Organism: Schizosaccharomyces pombe

Inferred computationally, by protein orthology, from the curated human pathway; names of forms and residue numbers follow that pathway's proteins.

Steps (the source gives no order):

1. Cytosolic ACOTs hydrolyse MCFA-CoA, LCFA-CoA
Inputs: H2O + MCFA-CoA, LCFA-CoA
Outputs: H+ + MCFA, LCFA + CoA-SH
Compartment: cytosol
Catalyst: ACOT13 tetramer, fatty acyl-CoA hydrolase activity (EC 3.1.2.20)
Where:
  MCFA-CoA, LCFA-CoA = any of LCFA-CoA, MCFA-CoA
  LCFA-CoA = long-chain fatty acyl-CoA(4-)
  MCFA-CoA = medium-chain fatty acyl-CoA(4-)
  MCFA, LCFA = any of MCFA, LCFA(-)
  MCFA = medium-chain fatty acid anion
  LCFA(-) = long-chain fatty acid anion
  CoA-SH = coenzyme A(4-)
  ACOT13 tetramer = complex of 4 ACOT13 (SPBC31F10.02)
Evidence (PubMed): 20338778, 23700546, 11696000, 24732803, 16940157, 25002576, 16934754, 22465940, 19170545, 15638818, 20470824, 16423998, 23901139

2. MCAT transfers Mal from Mal-CoA to NDUFAB1
Inputs: Malonyl-CoA [mitochondrial matrix] + phospho-NDUFAB1 (SPAC4H3.09) [mitochondrial inner membrane]
Outputs: CoA [mitochondrial matrix] + phospho-Mal-PPANT-S112-NDUFAB1 (SPAC4H3.09) [mitochondrial inner membrane]
Catalyst: mct1 [mitochondrial matrix], [acyl-carrier-protein] S-malonyltransferase activity (EC 2.3.1.39)
Where:
  phospho-NDUFAB1 (SPAC4H3.09): with O-phosphopantetheine-L-serine at 112
  CoA = coenzyme A(4-)
  phospho-Mal-PPANT-S112-NDUFAB1 (SPAC4H3.09): with O-phosphopantetheine-L-serine at 112
Evidence (PubMed): 12882974

3. DBI, ACBD7 bind MCFA-CoA and LCFA-CoA
Inputs: DBI, (ACBD7) + MCFA-CoA, LCFA-CoA
Outputs: DBI,ACBD7:MCFA-CoA,LCFA-CoA
Compartment: endoplasmic reticulum lumen
Where:
  DBI, (ACBD7) = any of DBI (SPBC1539.06), ACBD7 (SPBC1539.06)
  DBI,ACBD7:MCFA-CoA,LCFA-CoA = complex of DBI, (ACBD7), MCFA-CoA, LCFA-CoA
Evidence (PubMed): 24080521, 17953517

Participating genes (sub-pathways included) (5): SPAC4H3.09, SPBC1539.06, SPBC31F10.02, etr1, mct1

Pathway: Mitochondrial Fatty Acid Beta-Oxidation
Reactome R-SPO-77289; GO: fatty acid beta-oxidation (GO:0006635)

Parent pathway: Fatty acid metabolism
Sub-pathways:
- mitochondrial fatty acid beta-oxidation of saturated fatty acids

Evidence (PubMed): 11826276, 1431593, 7951672, 10527676